Ubiquinone biosynthesis in Helicobacter brantae

Class: Cofactor biosynthesis. Proteins placed by automatic annotation (unreviewed entries).

Member: demethylmenaquinone methyltransferase (EC 2.1.1.163). Genes: menG (CQA58_05115, A0A3D8IZP0)
  a 2-demethylmenaquinol + S-adenosyl-L-methionine = a menaquinol + S-adenosyl-L-homocysteine + H(+) [RHEA:42640]
